Organism: Allium sativum
Source: MapMan bin assignment (PLAZA 5.0)

Genes assigned to this bin (1):
- Asa0G03743

MapMan bin: RNA processing > organelle machinery > RNA modification > C-to-U RNA editing > PPR-type RNA editing factor activities > RNA editing factor (OTP85)
Identifier: 16.11.3.3.4.50
Parent bin: RNA processing > organelle machinery > RNA modification > C-to-U RNA editing > PPR-type RNA editing factor activities
